FBXO11: predicted functional interactions
Reactome functional interaction network. Organism: Homo sapiens.

FBXO11 has a predicted functional interaction (classifier score) with BIRC6 (0.89), RAF1 (0.88), RNF169 (0.89).